Pathway: Nucleotide excision repair - Cupriavidus taiwanensis
KEGG pathway cti03420
Organism: Cupriavidus taiwanensis (Prokaryotes > Bacteria > Betaproteobacteria > Cupriavidus)
Projected from a reference pathway through KEGG orthologs, so not all of it need apply to this organism.
Class: Genetic Information Processing > Replication and repair

Nucleotide excision repair (NER) is a mechanism to recognize and repair bulky DNA damage caused by compounds, environmental carcinogens, and exposure to UV-light. In humans hereditary defects in the NER pathway are linked to at least three diseases: xeroderma pigmentosum (XP), Cockayne syndrome (CS), and trichothiodystrophy (TTD). The repair of damaged DNA involves at least 30 polypeptides within two different sub-pathways of NER known as transcription-coupled repair (TCR-NER) and global genome repair (GGR-NER). TCR refers to the expedited repair of lesions located in the actively transcribed strand of genes by RNA polymerase II (RNAP II). In GGR-NER the first step of damage recognition involves XPC-hHR23B complex together with XPE complex (in prokaryotes, uvrAB complex). The following steps of GGR-NER and TCR-NER are similar.

[Genes]
mfd (RALTA_A1369): transcription-repair ATP-dependent coupling factor, helicase [K03723; EC 5.6.2.4]
uvrA2 (RALTA_B1379): Excinuclease ABC, A subunit [K03701]
uvrA1 (RALTA_A0344): ATPase and DNA damage recognition protein of nucleotide excision repair excinuclease UvrABC [K03701]
uvrB (RALTA_A1133): ATP-dependent DNA excision repair enzyme, DNA damage recognition component [K03702]
uvrC (RALTA_A2048): UvrABC system protein C (Excinuclease ABC subunit C) [K03703]
RALTA_A0247: putative ATP-dependent DNA helicase [K03657; EC 5.6.2.4]
uvrD (RALTA_A2249): DNA-dependent ATPase I and helicase II [K03657; EC 5.6.2.4]
polA (RALTA_A2244): DNA polymerase A; 5'->3' exonuclease; 3'->5' polymerase; 3'->5' exonuclease [K02335; EC 2.7.7.7]
ligA (RALTA_A1696): DNA ligase [K01972; EC 6.5.1.2]
RALTA_B1170: ATP-dependent DNA helicase, DEAD_2 [K10844; EC 5.6.2.3]

[Related pathways]
RNA polymerase
